A KEGG organism pathway
Organism: Cupriavidus cauae (Prokaryotes > Bacteria > Betaproteobacteria > Cupriavidus)
The steps and any description are KEGG's general ones. This genome's genes are matched to them by orthology.

[Reaction sequence 1 (genes listed for only part of it)]
(1) Sulfate <=> Adenylyl sulfate. ATP + Sulfate <=> Diphosphate + Adenylyl sulfate (R00529, EC 2.7.7.4). Catalysed by sulfate adenylyltransferase subunit 1: KZ686_00070; sulfate adenylyltransferase subunit 2: cysD (KZ686_00075).
(2) Adenylyl sulfate => 3'-Phosphoadenylyl sulfate. Reaction R00509. No gene is listed for this step.
(3) 3'-Phosphoadenylyl sulfate => Sulfite. Thioredoxin + 3'-Phosphoadenylyl sulfate <=> Thioredoxin disulfide + Sulfite + Adenosine 3',5'-bisphosphate (R02021, EC 1.8.4.8). Catalysed by phosphoadenosine phosphosulfate reductase: KZ686_00080.
(4) Sulfite <=> Hydrogen sulfide. Hydrogen sulfide + 3 NADP+ + 3 H2O <=> Sulfite + 3 NADPH + 3 H+ (R00858, EC 1.8.1.2). Catalysed by sulfite reductase (NADPH) flavoprotein alpha-component: KZ686_19615; sulfite reductase (NADPH) hemoprotein beta-component: KZ686_00090.

[Reaction sequence 2 (genes listed for only part of it)]
(1) S,S-Dimethyl-beta-propiothetin => 3-(Methylthio)propanoate. Reaction R10333. No gene is listed for this step.
(2) 3-(Methylthio)propanoate => 3-(Methylthio)propanoyl-CoA. ATP + 3-(Methylthio)propanoate + CoA <=> AMP + Diphosphate + 3-(Methylthio)propanoyl-CoA (R10820, EC 6.2.1.44). Catalysed by 3-(methylthio)propionyl---CoA ligase: KZ686_10895.
(3) 3-(Methylthio)propanoyl-CoA => 3-(Methylthio)acryloyl-CoA. 3-(Methylthio)propanoyl-CoA + Acceptor <=> 3-(Methylthio)acryloyl-CoA + Reduced acceptor (R11130, EC 1.3.99.41). Catalysed by 3-(methylsulfanyl)propanoyl-CoA dehydrogenase: KZ686_06100, KZ686_07870.
(4) 3-(Methylthio)acryloyl-CoA => Methanethiol + Acetaldehyde. Reaction R10936. No gene is listed for this step.

[Further reactions]
  L-Serine => O-Acetyl-L-serine. L-Serine + Acetyl-CoA <=> O-Acetyl-L-serine + CoA (R00586, EC 2.3.1.30). Catalysed by serine O-acetyltransferase: cysE (KZ686_09325).
  Thiosulfate => Sulfate. Thiosulfate + 5 H2O + 8 Ferricytochrome c <=> 2 Sulfate + 8 Ferrocytochrome c + 10 H+ (R10151). Catalysed by L-cysteine S-thiosulfotransferase: soxA (KZ686_02790); L-cysteine S-thiosulfotransferase: soxX (KZ686_02785); S-sulfosulfanyl-L-cysteine sulfohydrolase: soxB (KZ686_02775); sulfane dehydrogenase subunit SoxC: soxC (KZ686_02820); sulfur-oxidizing protein SoxY: soxY (KZ686_02805), KZ686_11295; sulfur-oxidizing protein SoxZ: soxZ (KZ686_02800); S-disulfanyl-L-cysteine oxidoreductase SoxD: KZ686_02815.
  Hydrogen sulfide => Sulfur. Hydrogen sulfide + 2 Ferricytochrome c <=> Sulfur + 2 Ferrocytochrome c + 2 H+ (R09499, EC 1.8.2.3). Catalysed by sulfide dehydrogenase [flavocytochrome c] flavoprotein chain: KZ686_02835; cytochrome subunit of sulfide dehydrogenase: KZ686_02840.
  Sulfite => Sulfate. Sulfite + H2O + 2 Ferricytochrome c <=> Sulfate + 2 Ferrocytochrome c + 2 H+ (R00528, EC 1.8.2.1). Catalysed by sulfite dehydrogenase (cytochrome) subunit A: KZ686_24310.
  O-Succinyl-L-homoserine + Hydrogen sulfide => Succinate + L-Homocysteine. O-Succinyl-L-homoserine + Hydrogen sulfide <=> L-Homocysteine + Succinate (R01288, EC 2.5.1.-). Catalysed by O-succinylhomoserine sulfhydrylase: KZ686_14165.
  Methanethiol => Hydrogen sulfide. Methanethiol + Oxygen + H2O <=> Hydrogen sulfide + Formaldehyde + Hydrogen peroxide (R01851, EC 1.8.3.4). Catalysed by methanethiol oxidase: KZ686_09415.
  Thiosulfate => Sulfite. Thiosulfate + Cyanide ion <=> Sulfite + Thiocyanate (R01931, EC 2.8.1.1). Catalysed by thiosulfate/3-mercaptopyruvate sulfurtransferase: KZ686_14600.
  L-Homoserine => O-Succinyl-L-homoserine. Succinyl-CoA + L-Homoserine <=> CoA + O-Succinyl-L-homoserine (R01777, EC 2.3.1.46). Catalysed by homoserine O-acetyltransferase/O-succinyltransferase: KZ686_04590.
  Alkanesulfonate => Sulfite. Alkanesulfonate + Reduced FMN + Oxygen <=> Aldehyde + FMN + Sulfite + H2O (R07210, EC 1.14.14.5). Catalysed by FMN reductase: ssuE (KZ686_23285); alkanesulfonate monooxygenase: KZ686_16475, ssuD (KZ686_23270).
  Methanesulfonic acid => Sulfite. Methanesulfonic acid + NADH + H+ + Oxygen <=> Formaldehyde + NAD+ + Sulfite + H2O (R09513, EC 1.14.13.111). Catalysed by toluene monooxygenase system ferredoxin subunit: KZ686_10030; toluene monooxygenase electron transfer component: KZ686_10045.
  Methanesulfonic acid => Sulfite. Methanesulfonic acid + Reduced FMN + Oxygen <=> FMN + Sulfite + H2O + Formaldehyde (R10206, EC 1.14.14.34, 1.14.14.5). Catalysed by FMN reductase: ssuE; alkanesulfonate monooxygenase: KZ686_16475, ssuD.

[Other genes on the map]
  KZ686_12560: sulfate ABC transporter ATP-binding protein [K02045; EC 7.3.2.3]
  cysW (KZ686_12565): sulfate ABC transporter permease subunit CysW [K02047]
  cysT (KZ686_12570): sulfate ABC transporter permease subunit CysT [K02046]
  KZ686_12585: sulfate ABC transporter substrate-binding protein [K23163]
  KZ686_13245: ABC transporter permease [K15554]
  KZ686_13250: ABC transporter ATP-binding protein [K15555; EC 7.6.2.14]
  KZ686_13255: ABC transporter substrate-binding protein [K15553]
  KZ686_15630: ABC transporter permease [K15554]
  KZ686_15635: ABC transporter ATP-binding protein [K15555; EC 7.6.2.14]
  KZ686_15640: ABC transporter substrate-binding protein [K15553]
  KZ686_16460: ABC transporter ATP-binding protein [K15555; EC 7.6.2.14]
  KZ686_16465: ABC transporter permease subunit [K15554]
  KZ686_16470: ABC transporter substrate-binding protein [K15553]
  tauA (KZ686_22065): taurine ABC transporter substrate-binding protein [K15551]
  KZ686_22070: ATP-binding cassette domain-containing protein [K10831; EC 7.6.2.7]
  KZ686_22075: ABC transporter permease subunit [K15552]
  KZ686_23265: sulfonate ABC transporter substrate-binding protein [K15553]
  ssuC (KZ686_23275): aliphatic sulfonate ABC transporter permease SsuC [K15554]
  KZ686_23280: ATP-binding cassette domain-containing protein [K15555; EC 7.6.2.14]
  KZ686_23295: aliphatic sulfonate ABC transporter substrate-binding protein [K15553]

[Compounds on the reference map, across all species]
Acetate; Succinate; 3'-Phosphoadenylyl sulfate; Adenosine 3',5'-bisphosphate; Sulfate; L-Serine; L-Methionine; Acetaldehyde; Sulfur; Sulfite; L-Cysteine; L-Homocysteine; Propanoate; Adenylyl sulfate; Taurine; L-Homoserine; Hydrogen sulfide; Thiosulfate; Methanethiol; Acrylic acid; Dimethyl sulfide; Propenoyl-CoA; O-Acetyl-L-serine; 3-Hydroxypropanoate; O-Succinyl-L-homoserine; 4-Methylthio-2-oxobutanoic acid; Trithionate; Tetrathionate; S-Methyl-L-methionine; 2-(Methylthio)ethanesulfonate; S,S-Dimethyl-beta-propiothetin; 3-(Methylthio)propanoate; Dimethyl sulfone; Dimethyl sulfoxide; Methanesulfonic acid; Alkanesulfonate; S-Sulfanylglutathione; Polysulfide; 3-(Methylthio)propanoyl-CoA; 3-(Methylthio)acryloyl-CoA; (2R)-2-Hydroxy-4-(methylsulfanyl)butanoate; (2R)-4-(Dimethylsulfaniumyl)-2-hydroxybutanoate; Protein-trisulfide; 3-Aminopropyl(dimethyl)sulfanium; 3-Dimethylsulfoniopropionaldehyde

This pathway is Sulfur metabolism - Cupriavidus cauae.
KEGG pathway ccax00920
Class: Metabolism > Energy metabolism

Sulfur is an essential element for life and the metabolism of organic sulfur compounds plays an important role in the global sulfur cycle. Sulfur occurs in various oxidation states ranging from +6 in sulfate to -2 in sulfide (H2S). Sulfate reduction can occur in both an energy consuming assimilatory pathway and an energy producing dissimilatory pathway. The assimilatory pathway, which is found in a wide range of organisms, produces reduced sulfur compounds for the biosynthesis of S-containing amino acids and does not lead to direct excretion of sulfide. In the dissimilatory pathway, which is restricted to obligatory anaerobic bacterial and archaeal lineages, sulfate (or sulfur) is the terminal electron acceptor of the respiratory chain producing large quantities of inorganic sulfide. Both pathways start from the activation of sulfate by reaction with ATP to form adenylyl sulfate (APS). In the assimilatory pathway APS is converted to 3'-phosphoadenylyl sulfate (PAPS) and then reduced to sulfite, and sulfite is further reduced to sulfide by the assimilatory sulfite reductase. In the dissimilatory pathway APS is directly reduced to sulfite, and sulfite is further reduced to sulfide by the dissimilatory sulfite reductase. The capacity for oxidation of sulfur is quite widespread among bacteria and archaea, comprising phototrophs and chemolithoautotrophs. The SOX (sulfur-oxidation) system is a well-known sulfur oxidation pathway and is found in both photosynthetic and non-photosynthetic sulfur-oxidizing bacteria. Green sulfur bacteria and purple sulfur bacteria carry out anoxygenic photosynthesis with reduced sulfur compounds such as sulfide and elemental sulfur, as well as thiosulfate (in some species with the SOX system), as the electron donor for photoautotrophic growth. In some chemolithoautotrophic sulfur oxidizers (such as Thiobacillus denitrificans), it has been suggested that dissimilatory sulfur reduction enzymes operate in the reverse direction, forming a sulfur oxidation pathway from sulfite to APS and then to sulfate.

[Modules complete in this genome]
  Sulfur oxidation, SOX system, thiosulfate => sulfate (M00595)
  Sulfide oxidation, sulfide => sulfur (M00985)

[Related pathways]
  Glycine, serine and threonine metabolism; Cysteine and methionine metabolism; Propanoate metabolism; Methane metabolism; Other carbon fixation pathways
